DUMP biosynthesis in Mangrovibacter plantisponsor

Class: Pyrimidine metabolism. Proteins placed by automatic annotation (unreviewed entries).

Sub-pathway: dUMP from dCTP (dUTP route)
Step 1 of 2: dCTP deaminase (EC 3.5.4.13). Genes: dcd (DES37_102118, A0A317Q4I1)
  dCTP + H2O + H(+) = dUTP + NH4(+) [RHEA:22680]
Step 2 of 2: dUTP diphosphatase (EC 3.6.1.23). Genes: dut (DES37_11373, A0A317PTY7)
  dUTP + H2O = dUMP + diphosphate + H(+) [RHEA:10248]
